Pathway: Bacterial invasion of epithelial cells - Sporisorium graminicola
KEGG pathway sgra05100
Organism: Sporisorium graminicola (Eukaryotes > Fungi > Basidiomycetes > Ustilaginomycetes)
Projected from a reference pathway through KEGG orthologs, so not all of it need apply to this organism.
Class: Human Diseases > Infectious disease: bacterial

## Interactions and regulation (reference wiring, genes placed by orthology)
  EX895_000524 [CDC42] activates EX895_001127 [WASL].
  EX895_001127 [WASL] activates EX895_003145 [ACTR2] group (EX895_003145 [ACTR2], EX895_006090 [ACTR3], EX895_004865 [ARPC5], EX895_004503 [ARPC4], EX895_001944 [ARPC3], EX895_003293 [ARPC1A_B], EX895_001841 [ARPC2]).
  EX895_003145 [ACTR2] group activates EX895_003701 [ACTB_G1].
  EX895_002745 [RHOA] activates EX895_003701 [ACTB_G1].

## Genes
  EX895_000524: hypothetical protein [K04393]
  EX895_001127: hypothetical protein [K23612]
  EX895_003145: hypothetical protein [K17260]
  EX895_006090: hypothetical protein [K18584]
  EX895_003293: hypothetical protein [K05757]
  EX895_001841: hypothetical protein [K05758]
  EX895_001944: hypothetical protein [K05756]
  EX895_004503: hypothetical protein [K05755]
  EX895_004865: hypothetical protein [K05754]
  EX895_003701: hypothetical protein [K05692]
  EX895_005877: hypothetical protein [K16938]
  EX895_001358: hypothetical protein [K04646]
  EX895_002060: hypothetical protein [K12366]
  EX895_002745: hypothetical protein [K04513]
